# Bacterial chemotaxis - Serratia sarumanii
KEGG pathway ssar02030
Organism: Serratia sarumanii (Prokaryotes > Bacteria > Enterobacteria > Serratia)
Derived from the reference map by orthology, which does not show that the pathway is active here.
Only part of this genome's gene assignments is listed here.
Class: Cellular Processes > Cell motility

## Interactions and regulation (reference wiring, genes placed by orthology)
  cheA activates SSARUM_002882 [cheB] by phosphorylation.
  SSARUM_002882 [cheB] activates and inhibits SSARUM_002884 [tap] by demethylation.
  SSARUM_002884 [tap] activates cheA.
  cheR activates and inhibits SSARUM_002884 [tap] by methylation.
  The complex of fliN + fliM + fliG acts indirectly on the complex of motA + motB.
  Maltose activates malE.
  D-Ribose activates rbsB/SSARUM_002364 [rbsB].
  D-Galactose activates mglB.

## Genes
  cheR (SSARUM_002883): (GenBank) protein-glutamate O-methyltransferase CheR [K00575; EC 2.1.1.80]
  fliG (SSARUM_002848): flagellar motor switch protein FliG [K02410]
  fliM (SSARUM_002854): flagellar motor switch protein FliM [K02416]
  fliN (SSARUM_002855): flagellar motor switch protein FliN [K02417]
  motA (SSARUM_002889): chemotaxis protein MotA [K02556]
  motB (SSARUM_002888): chemotaxis protein MotB [K02557]
  cheA (SSARUM_002887): (GenBank) chemotaxis protein CheA [K03407; EC 2.7.13.3]
  SSARUM_002882: chemotaxis response regulator protein-glutamate methylesterase [K03412; EC 3.1.1.61, 3.5.1.44]
  cheZ (SSARUM_002880): chemotaxis protein CheZ [K03414]
  SSARUM_002884: methyl-accepting chemotaxis protein [K05877]
  malE (SSARUM_004335): maltose/maltodextrin transport system substrate-binding protein [K10108]
  SSARUM_002364: substrate-binding domain-containing protein [K10439]
  rbsB (SSARUM_004768): ribose ABC transporter substrate-binding protein RbsB [K10439]
  mglB (SSARUM_001493): methyl-galactoside transport system substrate-binding protein [K10540]
